Peptidoglycan biosynthesis in Martelella lutilitoris

Class: Cell wall biogenesis. Proteins placed by automatic annotation (unreviewed entries).

Member: D-alanine--D-alanine ligase (EC 6.3.2.4). Genes: ddl (FF124_10420, A0A5C4JS01)
  2 D-alanine + ATP = D-alanyl-D-alanine + ADP + phosphate + H(+) [RHEA:11224]
Member: UDP-N-acetylmuramate dehydrogenase (EC 1.3.1.98). Genes: murB (FF124_15135, A0A5C4JP29), murB (FF124_10415, A0A5C4JS32)
  UDP-N-acetyl-alpha-D-muramate + NADP(+) = UDP-N-acetyl-3-O-(1-carboxyvinyl)-alpha-D-glucosamine + NADPH + H(+) [RHEA:12248]
Member: glutamate racemase (EC 5.1.1.3). Genes: murI (FF124_16840, A0A5C4JMX5)
  L-glutamate = D-glutamate [RHEA:12813]
Member: UDP-N-acetylmuramoyl-L-alanine--D-glutamate ligase (EC 6.3.2.9). Genes: murD (FF124_10395, A0A5C4JRT1)
  UDP-N-acetyl-alpha-D-muramoyl-L-alanine + D-glutamate + ATP = UDP-N-acetyl-alpha-D-muramoyl-L-alanyl-D-glutamate + ADP + phosphate + H(+) [RHEA:16429]
Member: UDP-N-acetylglucosamine 1-carboxyvinyltransferase (EC 2.5.1.7). Genes: murA (FF124_18075, A0A5C4JMM5)
  phosphoenolpyruvate + UDP-N-acetyl-alpha-D-glucosamine = UDP-N-acetyl-3-O-(1-carboxyvinyl)-alpha-D-glucosamine + phosphate [RHEA:18681]
Member: UDP-N-acetylmuramate--L-alanine ligase (EC 6.3.2.8). Genes: murC (FF124_10410, A0A5C4JRS0)
  UDP-N-acetyl-alpha-D-muramate + L-alanine + ATP = UDP-N-acetyl-alpha-D-muramoyl-L-alanine + ADP + phosphate + H(+) [RHEA:23372]
Member: UDP-N-acetylmuramoyl-L-alanyl-D-glutamate--2,6-diaminopimelate ligase (EC 6.3.2.13). Genes: murE (FF124_10380, A0A5C4JR84)
  UDP-N-acetyl-alpha-D-muramoyl-L-alanyl-D-glutamate + meso-2,6-diaminopimelate + ATP = UDP-N-acetyl-alpha-D-muramoyl-L-alanyl-gamma-D-glutamyl-meso-2,6-diaminopimelate + ADP + phosphate + H(+) [RHEA:23676]
Member: peptidoglycan glycosyltransferase (EC 2.4.99.28). Genes: FF124_09975 (A0A5C4JRZ0), mtgA (FF124_06850, A0A5C4JUE7), FF124_00970 (A0A5C4JX70)
  [GlcNAc-(1->4)-Mur2Ac(oyl-L-Ala-gamma-D-Glu-L-Lys-D-Ala-D-Ala)](n)-di-trans,octa-cis-undecaprenyl diphosphate + beta-D-GlcNAc-(1->4)-Mur2Ac(oyl-L-Ala-gamma-D-Glu-L-Lys-D-Ala-D-Ala)-di-trans,octa-cis-undecaprenyl diphosphate = [GlcNAc-(1->4)-Mur2Ac(oyl-L-Ala-gamma-D-Glu-L-Lys-D-Ala-D-Ala)](n+1)-di-trans,octa-cis-undecaprenyl diphosphate + di-trans,octa-cis-undecaprenyl diphosphate + H(+) [RHEA:23708]
Member: UDP-N-acetylmuramoyl-tripeptide--D-alanyl-D-alanine ligase (EC 6.3.2.10). Genes: murF (FF124_10385, A0A5C4JSI9)
  D-alanyl-D-alanine + UDP-N-acetyl-alpha-D-muramoyl-L-alanyl-gamma-D-glutamyl-meso-2,6-diaminopimelate + ATP = UDP-N-acetyl-alpha-D-muramoyl-L-alanyl-gamma-D-glutamyl-meso-2,6-diaminopimeloyl-D-alanyl-D-alanine + ADP + phosphate + H(+) [RHEA:28374]
Member: phospho-N-acetylmuramoyl-pentapeptide-transferase (EC 2.7.8.13). Genes: mraY (FF124_10390, A0A5C4JRF0)
  UDP-N-acetyl-alpha-D-muramoyl-L-alanyl-gamma-D-glutamyl-meso-2,6-diaminopimeloyl-D-alanyl-D-alanine + di-trans,octa-cis-undecaprenyl phosphate = di-trans,octa-cis-undecaprenyl diphospho-N-acetyl-alpha-D-muramoyl-L-alanyl-D-glutamyl-meso-2,6-diaminopimeloyl-D-alanyl-D-alanine + UMP [RHEA:28386]
Member: undecaprenyldiphospho-muramoylpentapeptide beta-N-acetylglucosaminyltransferase (EC 2.4.1.227). Genes: murG (FF124_10405, A0A5C4JTK1)
  di-trans,octa-cis-undecaprenyl diphospho-N-acetyl-alpha-D-muramoyl-L-alanyl-D-glutamyl-meso-2,6-diaminopimeloyl-D-alanyl-D-alanine + UDP-N-acetyl-alpha-D-glucosamine = di-trans,octa-cis-undecaprenyl diphospho-[N-acetyl-alpha-D-glucosaminyl-(1->4)]-N-acetyl-alpha-D-muramoyl-L-alanyl-D-glutamyl-meso-2,6-diaminopimeloyl-D-alanyl-D-alanine + UDP + H(+) [RHEA:31227]
Other members. Genes: murJ (FF124_19590, A0A5C4JL88), FF124_16455 (A0A5C4JMP6), FF124_18485 (A0A5C4JMU3), FF124_16690 (A0A5C4JN67), FF124_15520 (A0A5C4JND3), FF124_14970 (A0A5C4JNF9), FF124_09400 (A0A5C4JRF9), FF124_02500 (A0A5C4JXF3)
